Glyoxylate cycle in Zancudomyces culisetae

Class: Carbohydrate metabolism. Proteins placed by automatic annotation (unreviewed entries).

Sub-pathway: (S)-malate from isocitrate
Step 2 of 2: malate synthase (EC 2.3.3.9). Genes: AX774_g4636 (A0A1R1PLQ6)
  glyoxylate + acetyl-CoA + H2O = (S)-malate + CoA + H(+) [RHEA:18181]
